A KEGG organism pathway
Organism: Streptomyces angustmyceticus (Prokaryotes > Bacteria > Actinomycetota > Streptomyces)
Projected from a reference pathway through KEGG orthologs, so not all of it need apply to this organism.

## Reactions
- Dolichyl phosphate D-mannose + [Protein]-L-serine => (Man)1 (Ser/Thr)1. Dolichyl phosphate D-mannose + [Protein]-L-serine <=> Dolichyl phosphate + G13027 (R07620, EC 2.4.1.109). Catalysed by dolichyl-phosphate-mannose-protein mannosyltransferase: K7396_21525.

The pathway described above: Mannose type O-glycan biosynthesis - Streptomyces angustmyceticus
KEGG pathway sanu00515
Class: Metabolism > Glycan biosynthesis and metabolism
